Organism: Helianthus annuus
Source: MapMan bin assignment (PLAZA 5.0)

Genes assigned to this bin (1):
- HanXRQChr14g0452451

MapMan bin: Photosynthesis > photophosphorylation > cytochrome b6/f complex > assembly > assembly factor (HCF222)
Identifier: 1.1.2.9.4
Parent bin: Photosynthesis > photophosphorylation > cytochrome b6/f complex > assembly
